GMP biosynthesis in Leptobacterium flavescens

Class: Purine metabolism. Proteins placed by automatic annotation (unreviewed entries).

Sub-pathway: GMP from XMP (L-Gln route)
Step 1 of 1: GMP synthase (glutamine-hydrolyzing) (EC 6.3.5.2). Genes: guaA (GWK08_02205, A0A6P0UG70)
  XMP + L-glutamine + ATP + H2O = GMP + L-glutamate + AMP + diphosphate + 2 H(+) [RHEA:11680]
